# Pertussis - Canis lupus familiaris (dog)
KEGG pathway cfa05133
Organism: Canis lupus familiaris (dog) (Eukaryotes > Animals > Mammals > Carnivora)
Derived from the reference map by orthology, which does not show that the pathway is active here.
Class: Human Diseases > Infectious disease: bacterial

Pertussis, also known as whooping cough, is an acute respiratory infectious disease caused by a bacteria called Bordetella Pertussis. The characteristic symptoms are paroxysmal cough, inspiratory wheezing and post-tussive vomiting. Following the inhalation of respiratory secretions from an infected individual, bacteria enter the upper respiratory tract and adhere to epithelial cells. Several adhesion factors have been implicated: the filamentous hemagglutinin (FHA), fimbriae, and pertactin (Prn). Pertussis toxin (Ptx) and adenylate cyclase toxin (ACT) have been identified so far as major protein toxins of B. pertussis. PTX is a hexameric AB5-type exotoxin. Catalytic A subunit catalyzes the ADP-ribosylation of the Gi subunits of the heterotrimeric G protein, then inhibits multiple downstream pathways. ACT is able to penetrate the cytoplasmic membrane of host cells and becomes activated through the cleavage and the binding of calmodulin (CaM). Activated ACT converts ATP to cyclic AMP and subverts cellular signaling pathways.

Interactions and regulation (reference wiring, genes placed by orthology):
- Key: -> activation, -| inhibition, => induced expression, =| repressed expression, --- binding, -+- dissociation, ..> indirect effect, -/- lost interaction, ... state change.
- ATP is linked to RHOA (relation type not given)
- RHOA -> CFL1 group (CFL1, CFL2, cofilin-1-like, 100687971 [CFL], 102152609 [CFL], 102153978 [CFL], 102154266 [CFL]) (indirect effect)
- Potassium cation is linked to the complex of NLRP3 + PYCARD (relation type not given)
- the complex of NLRP3 + PYCARD -> IL1B
- 3',5'-Cyclic AMP is linked to MAPK14 group (MAPK14, MAPK11, MAPK12, MAPK13) and MAPK3/MAPK1 (relation type not given)
- MAPK14 group -> FOS/JUN (phosphorylation)
- MAPK3/MAPK1 -> FOS/JUN (phosphorylation)
- SERPING1 -| the complex of C1R + C1S + C1QA/C1QB/C1QC
- the complex of C1R + C1S + C1QA/C1QB/C1QC -> the complex of 481722 [C4] + C2
- the complex of 481722 [C4] + C2 -> C3; C5 (indirect effect)
- C4BPA/C4BPB/100855476 [C4BPA] -| 481722 [C4]
- IRF1 => IL12A/IL12B
- IRF8 => IL12A/IL12B
- TLR4 -> the complex of MYD88 + TIRAP; TICAM2
- TLR4 -> MAPK3/MAPK1; GNAI2/GNAI1/GNAI3 (phosphorylation, indirect effect)
- TICAM2 -> TICAM1
- TICAM1 -> IRF3 (indirect effect)
- GNAI2/GNAI1/GNAI3 -> MAPK14 group; MAPK9/MAPK8/MAPK10; MAPK3/MAPK1 (phosphorylation, indirect effect)
- MAPK9/MAPK8/MAPK10 -> FOS/JUN (phosphorylation)
- MYD88 -> the complex of IRAK1 + IRAK4
- the complex of IRAK1 + IRAK4 -> TRAF6
- TRAF6 -> MAPK14 group; MAPK9/MAPK8/MAPK10 (phosphorylation, indirect effect)
- TRAF6 -> NFKB1/RELA (indirect effect)
- NOD1 -> IL1A/IL1B (indirect effect)
- IL1A/IL1B -> NOS2 (indirect effect)

Genes:
- C1R (477707): complement C1r subcomponent [K01330; EC 3.4.21.41]
- C1S (486714): complement C1s subcomponent [K01331; EC 3.4.21.42]
- C2 (474853): complement C2 isoform X1 [K01332; EC 3.4.21.43]
- 102153034: calmodulin-like protein 3 [K02183]
- CALM2 (474584): calmodulin-2 [K02183]
- CALM3 (476428): calmodulin-3 isoform X2 [K02183]
- CALML4 (478351): calmodulin-like protein 4 isoform X2 [K02183]
- CALM1 (480416): calmodulin-1 [K02183]
- CALML5 (487146): calmodulin-like protein 5 [K02183]
- CALML6 (607269): calmodulin-like protein 6 isoform X1 [K02183]
- CASP3 (403567): caspase-3 isoform X2 [K02187; EC 3.4.22.56]
- NFKB1 (442859): nuclear factor NF-kappa-B p105 subunit [K02580]
- TNF (403922): tumor necrosis factor [K03156]
- TRAF6 (100688110): TNF receptor-associated factor 6 [K03175; EC 2.3.2.27]
- C1QA (478194): complement C1q subcomponent subunit A [K03986]
- C1QB (487381): complement C1q subcomponent subunit B [K03987]
- C1QC (487382): complement C1q subcomponent subunit C [K03988]
- 481722: complement C4-A isoform X1 [K03989]
- C3 (476728): complement C3 [K03990]
- C5 (474816): complement C5 isoform X1 [K03994]
- SERPING1 (475966): plasma protease C1 inhibitor [K04001]
- C4BPA (100687316): complement component 4 binding protein alpha [K04002]
- 100855476: complement component 4 binding protein alpha [K04002]
- C4BPB (609285): complement component 4 binding protein beta [K04003]
- MAPK3 (100855877): mitogen-activated protein kinase 3 [K04371; EC 2.7.11.24]
- MAPK1 (477575): mitogen-activated protein kinase 1 [K04371; EC 2.7.11.24]
- MAPK3 (479790): mitogen-activated protein kinase 3 [K04371; EC 2.7.11.24]
- FOS (490792): proto-oncogene c-Fos [K04379]
- IL1A (403782): interleukin-1 alpha [K04383]
- CD14 (607076): monocyte differentiation antigen CD14 [K04391]
- CASP7 (486896): caspase-7 isoform X1 [K04397; EC 3.4.22.60]
- MAPK9 (474652): mitogen-activated protein kinase 9 isoform X4 [K04440; EC 2.7.11.24]
- MAPK8 (477746): mitogen-activated protein kinase 8 isoform X1 [K04440; EC 2.7.11.24]
- MAPK10 (478464): mitogen-activated protein kinase 10 isoform X1 [K04440; EC 2.7.11.24]
- MAPK14 (403856): mitogen-activated protein kinase 14 [K04441; EC 2.7.11.24]
- MAPK11 (607019): mitogen-activated protein kinase 11 isoform X2 [K04441; EC 2.7.11.24]
- MAPK12 (607023): mitogen-activated protein kinase 12 isoform X1 [K04441; EC 2.7.11.24]
- MAPK13 (612821): mitogen-activated protein kinase 13 [K04441; EC 2.7.11.24]
- JUN (609429): transcription factor AP-1 [K04448]
- RHOA (403954): transforming protein RhoA [K04513]
- IL1B (403974): interleukin-1 beta [K04519]
- GNAI2 (442957): guanine nucleotide-binding protein G(i) subunit alpha-2 [K04630]
- GNAI1 (478227): guanine nucleotide-binding protein G(i) subunit alpha-1 [K04630]
- GNAI3 (611810): guanine nucleotide-binding protein G(i) subunit alpha isoform X2 [K04630]
- MYD88 (477024): myeloid differentiation primary response protein MyD88 [K04729]
- IRAK1 (492247): interleukin-1 receptor-associated kinase 1 isoform X1 [K04730; EC 2.7.11.1]
- IRAK4 (486601): interleukin-1 receptor-associated kinase 4 isoform X2 [K04733; EC 2.7.11.1]
- RELA (483729): transcription factor p65 isoform X2 [K04735]
- LY96 (610524): lymphocyte antigen 96 isoform X2 [K05400]
- TIRAP (609544): toll/interleukin-1 receptor domain-containing adapter protein isoform X1 [K05403]
- IL6 (403985): interleukin-6 precursor [K05405]
- IL12A (403977): interleukin-12 subunit alpha precursor [K05406]
- TICAM2 (100533188): TIR domain-containing adapter molecule 2 [K05409]
- IRF3 (476412): interferon regulatory factor 3 isoform X2 [K05411]
- IL12B (403976): interleukin-12 subunit beta precursor [K05425]
- IL23A (481110): interleukin-23 subunit alpha [K05426]
- IL10 (403628): interleukin-10 precursor [K05443]
- 106557449: alveolar macrophage chemotactic factor-like [K05506]
- ITGB1 (477956): integrin beta-1 isoform X1 [K05719]
- 100687971: cofilin-1-like isoform X1 [K05765]
- 102152609: cofilin-1-like isoform X1 [K05765]
- 102153978: cofilin-1-like isoform X2 [K05765]
- 102154266: cofilin-1-like [K05765]
- CFL1 (476022): cofilin 1 (non-muscle) [K05765]
- CFL2 (490649): cofilin 2 (muscle) [K05765]
- cofilin-1-like (609010): K05765 cofilin [K05765]
- TICAM1 (611852): TIR domain-containing adapter molecule 1 isoform X5 [K05842]
- ITGAM (489928): integrin alpha-M isoform X1 [K06461]
- ITGB2 (403770): integrin beta-2 isoform X1 [K06464]
- ITGA5 (486493): integrin alpha-5 isoform X1 [K06484]
- NOD1 (482382): nucleotide-binding oligomerization domain-containing protein 1 isoform X1 [K08727]
- IRF1 (100855872): interferon regulatory factor 1 [K09444]
- CXCL8 (403850): interleukin-8 precursor [K10030]
- 610540: pulmonary surfactant-associated protein A-like isoform X5 [K10067]
- IRF8 (489673): interferon regulatory factor 8 [K10155]
- TLR4 (403417): toll-like receptor 4 precursor [K10160]
- PYCARD (100856347): apoptosis-associated speck-like protein containing a CARD [K12799]
- NLRP3 (490576): NACHT, LRR and PYD domains-containing protein 3 isoform X2 [K12800]
- NOS2 (403822): nitric oxide synthase 2, inducible [K13241; EC 1.14.13.39]
